RNA processing > messenger ribonucleoparticle (mRNP) export > TREX-2 mRNP trafficking complex
Cucumis sativus L., MapMan bin assignment (PLAZA 5.0)

Identifier: 16.10.2
Parent bin: RNA processing > messenger ribonucleoparticle (mRNP) export
Child terms with annotated genes: RNA processing > messenger ribonucleoparticle (mRNP) export > TREX-2 mRNP trafficking complex > scaffold component GANP/SAC3 (3); RNA processing > messenger ribonucleoparticle (mRNP) export > TREX-2 mRNP trafficking complex > component PCID2/Thp1 (1); RNA processing > messenger ribonucleoparticle (mRNP) export > TREX-2 mRNP trafficking complex > centrin component CEN1/2 (1); RNA processing > messenger ribonucleoparticle (mRNP) export > TREX-2 mRNP trafficking complex > component DSS1/Sem1 (2)

RNA processing > messenger ribonucleoparticle (mRNP) export > TREX-2 mRNP trafficking complex > scaffold component GANP/SAC3 (3):
- CsaV3_3G013900
- CsaV3_5G006520
- CsaV3_5G029320

RNA processing > messenger ribonucleoparticle (mRNP) export > TREX-2 mRNP trafficking complex > component PCID2/Thp1 (1):
CsaV3_2G001490

RNA processing > messenger ribonucleoparticle (mRNP) export > TREX-2 mRNP trafficking complex > centrin component CEN1/2 (1):
- CsaV3_2G016880

RNA processing > messenger ribonucleoparticle (mRNP) export > TREX-2 mRNP trafficking complex > component DSS1/Sem1 (2):
CsaV3_1G008390, CsaV3_6G031560
